DTDP-L-rhamnose biosynthesis in Rhodococcus spongiicola

Class: Carbohydrate biosynthesis. Proteins placed by automatic annotation (unreviewed entries).

Other members. Genes: rfbD (EF834_05725, A0A3S3AH88)
